Guanine degradation in Anopheles darlingi

Class: Purine metabolism. Proteins placed by automatic annotation (unreviewed entries).

Sub-pathway: xanthine from guanine
Step 1 of 1: guanine deaminase (EC 3.5.4.3). Genes: ADAC001416 (W5JVF4)
  guanine + H2O + H(+) = xanthine + NH4(+) [RHEA:14665]
